Pathway: RNA degradation - Shewanella chilikensis
KEGG pathway schk03018
Organism: Shewanella chilikensis (Prokaryotes > Bacteria > other Gammaproteobacteria > Shewanella)
Projected from a reference pathway through KEGG orthologs, so not all of it need apply to this organism.
Class: Genetic Information Processing > Folding, sorting and degradation

Genes:
- rppH (GII14_06555): RNA pyrophosphohydrolase [K08311; EC 3.6.1.-]
- GII14_12700: ribonuclease E [K08300; EC 3.1.26.12]
- rhlB (GII14_19525): ATP-dependent RNA helicase RhlB [K03732; EC 5.6.2.7]
- GII14_15175: phosphopyruvate hydratase [K01689; EC 4.2.1.11]
- pnp (GII14_05315): polyribonucleotide nucleotidyltransferase [K00962; EC 2.7.7.8]
- GII14_03750: DEAD/DEAH box helicase [K11927; EC 5.6.2.7]
- GII14_14880: DEAD/DEAH box helicase [K11927; EC 5.6.2.7]
- GII14_15590: DEAD/DEAH box helicase [K11927; EC 5.6.2.7]
- GII14_16775: DEAD/DEAH box helicase [K11927; EC 5.6.2.7]
- GII14_03235: ribonuclease R [K12573; EC 3.1.13.1]
- GII14_02360: DEAD/DEAH box helicase [K05592; EC 5.6.2.7]
- recQ (GII14_01790): DNA helicase RecQ [K03654; EC 5.6.2.4]
- rho (GII14_19535): transcription termination factor Rho [K03628]
- dnaK (GII14_05155): molecular chaperone DnaK [K04043]
- groL (GII14_02495): chaperonin GroEL [K04077; EC 5.6.1.7]
- hfq (GII14_03515): RNA chaperone Hfq [K03666]
- ppk1 (GII14_10015): polyphosphate kinase 1 [K00937; EC 2.7.4.1]
- pcnB (GII14_17320): polynucleotide adenylyltransferase PcnB [K00970; EC 2.7.7.19]
